Purine biosynthesis in Actibacterium EMB200-NS6

Genome GCF_001305615.1 (Alphaproteobacteria); 17 of 20 orthologous groups present.

- PurF, Glutamine phosphoribosylpyrophosphate amidotransferase (COG0034; EC 2.4.2.14): TQ29_RS06510 (WP_054540352.1, 485 aa)
- PurD, Phosphoribosylamine-glycine ligase (COG0151; EC 6.3.4.13): TQ29_RS11925 (WP_054539342.1, 420 aa)
- PurN, Folate-dependent phosphoribosylglycinamide formyltransferase (COG0299; EC 2.1.2.2): TQ29_RS12325 (WP_054539408.1, 197 aa)
- PurU, Formyltetrahydrofolate hydrolase (COG0788; EC 3.5.1.10): TQ29_RS04690 (WP_054538218.1, 286 aa)
- PurL1, Phosphoribosylformylglycinamidine (FGAM) synthase, synthetase domain (COG0046; EC 6.3.5.3): TQ29_RS10720 (WP_054540406.1, 719 aa)
- PurL2, Phosphoribosylformylglycinamidine (FGAM) synthase, glutamine amidotransferase domain (COG0047; EC 6.3.5.3): TQ29_RS08910 (WP_054538860.1, 224 aa)
- PurS, Phosphoribosylformylglycinamidine (FGAM) synthase, PurS subunit (COG1828; EC 6.3.5.3): TQ29_RS08915 (WP_037206461.1, 79 aa)
- PurM, Phosphoribosylaminoimidazole (AIR) synthetase (COG0150; EC 6.3.3.1): TQ29_RS12330 (WP_054539409.1, 348 aa)
- PurK, Phosphoribosylaminoimidazole carboxylase (NCAIR synthetase) (COG0026; EC 6.3.4.18): TQ29_RS03110 (WP_054537975.1, 358 aa)
- PurE, Phosphoribosylcarboxyaminoimidazole (NCAIR) mutase (COG0041; EC 5.4.99.18): TQ29_RS03115 (WP_037205007.1, 162 aa)
- PurC, Phosphoribosylaminoimidazole-succinocarboxamide (SAICAR) synthase (COG0152; EC 6.3.2.6): TQ29_RS08925 (WP_037206456.1, 253 aa)
- PurB, Adenylosuccinate lyase (COG0015; EC 4.3.2.2): TQ29_RS05800 (WP_054538391.1, 448 aa), TQ29_RS07965 (WP_054538720.1, 435 aa)
- PurH, Phosphoribosylaminoimidazolecarboxamide formyltransferase (AICAR transformylase) (COG0138; EC 2.1.2.3): TQ29_RS16735 (WP_054540101.1, 529 aa)
- PurA, Adenylosuccinate synthase (COG0104; EC 6.3.4.4): TQ29_RS12030 (WP_054539359.1, 430 aa)
- GuaB, IMP dehydrogenase/GMP reductase (COG0516; EC 1.1.1.205): TQ29_RS09270 (WP_054538915.1, 484 aa)
- GuaA1, GMP synthase, glutamine amidotransferase domain (COG0518; EC 6.3.5.2): TQ29_RS06250 (WP_054540349.1, 245 aa), TQ29_RS09350 (WP_054538929.1, 520 aa), TQ29_RS12090 (WP_054539369.1, 230 aa)
- GuaA2, GMP synthase, PP-ATPase domain/subunit (COG0519; EC 6.3.5.2): TQ29_RS09350 (WP_054538929.1, 520 aa)
Not found in this genome: PurT (COG0027), PurP (COG1759), PurO (COG3363)
